Spermidine biosynthesis in Palaeococcus pacificus DY20341

Class: Amine and polyamine biosynthesis. Proteins placed by automatic annotation (unreviewed entries).

Sub-pathway: spermidine from putrescine
Step 1 of 1: spermidine synthase (EC 2.5.1.16). Genes: speE (PAP_09510, A0A075LW70)
  S-adenosyl 3-(methylsulfanyl)propylamine + putrescine = S-methyl-5'-thioadenosine + spermidine + H(+) [RHEA:12721]
